Purine salvage in Tichowtungia aerotolerans S-5007

Genome GCF_009905215.1 (Other_Bacteria); 3 of 5 orthologous groups present.

- XapA, Purine nucleoside phosphorylase (COG0005; EC 2.4.2.1): GT409_RS01310 (WP_160626174.1, 284 aa)
  (1) a purine D-ribonucleoside + phosphate = a purine nucleobase + alpha-D-ribose 1-phosphate. (2) a purine 2'-deoxy-D-ribonucleoside + phosphate = a purine nucleobase + 2-deoxy-alpha-D-ribose 1-phosphate
- Apt, Adenine/guanine phosphoribosyltransferases (COG0503; EC 2.4.2.7): GT409_RS02400 (WP_160626588.1, 171 aa)
  AMP + diphosphate = 5-phospho-alpha-D-ribose 1-diphosphate + adenine
- HptA, Hypoxanthine-guanine phosphoribosyltransferase (COG0634; EC 2.4.2.8): GT409_RS02410 (WP_233231641.1, 186 aa)
  IMP + diphosphate = hypoxanthine + 5-phospho-alpha-D-ribose 1-diphosphate
Not found in this genome: DeoD (COG0813), Hpt1 (COG2236)
